# Histidine metabolism - Pseudomonas knackmussii
KEGG pathway pkc00340
Organism: Pseudomonas knackmussii (Prokaryotes > Bacteria > other Gammaproteobacteria > Pseudomonas)
Projected from a reference pathway through KEGG orthologs, so not all of it need apply to this organism.
Class: Metabolism > Amino acid metabolism

Histidine biosynthesis, PRPP => histidine (module M00026, complete in this genome):
1) 5-Phospho-alpha-D-ribose 1-diphosphate <=> 1-(5-Phospho-D-ribosyl)-ATP. 1-(5-Phospho-D-ribosyl)-ATP + Diphosphate <=> ATP + 5-Phospho-alpha-D-ribose 1-diphosphate (R01071, EC 2.4.2.17). Catalysed by ATP phosphoribosyltransferase: hisG (PKB_4559); ATP phosphoribosyltransferase regulatory subunit: hisZ (PKB_5251).
2) 1-(5-Phospho-D-ribosyl)-ATP => Phosphoribosyl-AMP. 1-(5-Phospho-D-ribosyl)-ATP + H2O <=> Phosphoribosyl-AMP + Diphosphate (R04035, EC 3.6.1.31). Catalysed by phosphoribosyl-ATP pyrophosphohydrolase: hisE (PKB_0455).
3) Phosphoribosyl-AMP => 5-(5-Phospho-D-ribosylaminoformimino)-1-(5-phosphoribosyl)-imidazole-4-carboxamide. Phosphoribosyl-AMP + H2O <=> 5-(5-Phospho-D-ribosylaminoformimino)-1-(5-phosphoribosyl)-imidazole-4-carboxamide (R04037, EC 3.5.4.19). Catalysed by phosphoribosyl-AMP cyclohydrolase: hisI (PKB_0456).
4) 5-(5-Phospho-D-ribosylaminoformimino)-1-(5-phosphoribosyl)-imidazole-4-carboxamide <=> N-(5'-Phospho-D-1'-ribulosylformimino)-5-amino-1-(5''-phospho-D-ribosyl)-4-imidazolecarboxamide (R04640, EC 5.3.1.16). Catalysed by phosphoribosylformimino-5-aminoimidazole carboxamide ribotide isomerase: hisA (PKB_5429).
5) N-(5'-Phospho-D-1'-ribulosylformimino)-5-amino-1-(5''-phospho-D-ribosyl)-4-imidazolecarboxamide => D-erythro-1-(Imidazol-4-yl)glycerol 3-phosphate. N-(5'-Phospho-D-1'-ribulosylformimino)-5-amino-1-(5''-phospho-D-ribosyl)-4-imidazolecarboxamide + L-Glutamine <=> D-erythro-1-(Imidazol-4-yl)glycerol 3-phosphate + 1-(5'-Phosphoribosyl)-5-amino-4-imidazolecarboxamide + L-Glutamate (R04558, EC 4.3.2.10). Catalysed by imidazole glycerol-phosphate synthase subunit HisF: hisF1 (PKB_5428); imidazole glycerol-phosphate synthase subunit HisH: hisH1 (PKB_5431).
6) D-erythro-1-(Imidazol-4-yl)glycerol 3-phosphate => 3-(Imidazol-4-yl)-2-oxopropyl phosphate. D-erythro-1-(Imidazol-4-yl)glycerol 3-phosphate <=> 3-(Imidazol-4-yl)-2-oxopropyl phosphate + H2O (R03457, EC 4.2.1.19). Catalysed by imidazoleglycerol-phosphate dehydratase: hisB (PKB_5432).
7) 3-(Imidazol-4-yl)-2-oxopropyl phosphate <=> L-Histidinol phosphate. L-Histidinol phosphate + 2-Oxoglutarate <=> 3-(Imidazol-4-yl)-2-oxopropyl phosphate + L-Glutamate (R03243, EC 2.6.1.9). Catalysed by histidinol-phosphate aminotransferase: hisC2 (PKB_3904), hisC1 (PKB_4557).
8) L-Histidinol phosphate => L-Histidinol. Reaction R03013. No gene is listed for this step.
9) L-Histidinol => L-Histidinal. L-Histidinol + NAD+ <=> L-Histidinal + NADH + H+ (R03012, EC 1.1.1.23). Catalysed by histidinol dehydrogenase: hisD (PKB_4558).
10) L-Histidinal => L-Histidine. L-Histidinal + H2O + NAD+ <=> L-Histidine + NADH + H+ (R01163, EC 1.1.1.23). Catalysed by histidinol dehydrogenase: hisD.

Histidine degradation, histidine => N-formiminoglutamate => glutamate (module M00045, complete in this genome):
1) L-Histidine => Urocanate. L-Histidine <=> Urocanate + Ammonia (R01168, EC 4.3.1.3). Catalysed by histidine ammonia-lyase: hutH (PKB_5395).
2) Urocanate => 4-Imidazolone-5-propanoate. 4-Imidazolone-5-propanoate <=> Urocanate + H2O (R02914, EC 4.2.1.49). Catalysed by urocanate hydratase: hutU (PKB_5394).
3) 4-Imidazolone-5-propanoate => N-Formimino-L-glutamate. 4-Imidazolone-5-propanoate + H2O <=> N-Formimino-L-glutamate (R02288, EC 3.5.2.7). Catalysed by imidazolonepropionase: hutI (PKB_5390).
4) N-Formimino-L-glutamate => N-Formyl-L-glutamate. N-Formimino-L-glutamate + H2O <=> N-Formyl-L-glutamate + Ammonia (R02286, EC 3.5.3.13). Catalysed by formimidoylglutamate deiminase: PKB_5399.
5) N-Formyl-L-glutamate => L-Glutamate. N-Formyl-L-glutamate + H2O <=> Formate + L-Glutamate (R00525, EC 3.5.1.68). Catalysed by N-formylglutamate deformylase: hutG (PKB_5389).

Further reactions:
- Imidazole-4-acetaldehyde => Imidazole-4-acetate. Imidazole-4-acetaldehyde + NAD+ + H2O <=> Imidazole-4-acetate + NADH + H+ (R04065, EC 1.2.1.3). Catalysed by aldehyde dehydrogenase (NAD+): PKB_0125, dhas5 (PKB_3294).
- N-Methylhistamine => Methylimidazole acetaldehyde. N-Methylhistamine + H2O + Oxygen <=> Methylimidazole acetaldehyde + Ammonia + Hydrogen peroxide (R04674, EC 1.4.3.4). Catalysed by monoamine oxidase: PKB_0440.

Modules complete in this genome:
- Histidine biosynthesis, PRPP => histidine (M00026)
- Histidine degradation, histidine => N-formiminoglutamate => glutamate (M00045)
